Carbohydrate-active enzymes of one genome, by CAZy family (locus or protein name [GenBank protein]).
Glycoside Hydrolases (GH) in 16 proteins; GlycosylTransferases (GT) in 20 proteins; Carbohydrate-Binding Modules (CBM) in 1 proteins

GH20
  APS55_05785 [ALJ31740.1]
GH25
  APS55_03220 [ALJ31302.1]
  APS55_05135 [ALJ31647.1]
  APS55_00185 (fragment) [ALJ32087.1]
  APS55_02970 [ALJ31253.1]
  APS55_00555 [ALJ30817.1]
  APS55_02265 [ALJ31123.1]
GH32
  APS55_02115 [ALJ31094.1]
GH65
  APS55_02455 [ALJ31157.1]
GH70
  APS55_03840 [ALJ31412.1]
  APS55_03835 [ALJ31411.1]
GH73
  APS55_01805 [ALJ31036.1]
  APS55_00650 [ALJ30834.1]
  APS55_05045 [ALJ31630.1]
GHnc
  APS55_00530 [ALJ30812.1]
  APS55_00255 [ALJ30762.1]
GT2
  APS55_01455 [ALJ30974.1]
  APS55_02505 [ALJ31167.1]
  APS55_05205 [ALJ31657.1]
  APS55_05955 [ALJ31774.1]
  APS55_03790 [ALJ31402.1]
  APS55_02290 [ALJ31128.1]
GT4
  APS55_01670 [ALJ31010.1]
  APS55_05265 [ALJ31668.1]
  APS55_05260 [ALJ31667.1]
  APS55_03785 [ALJ31401.1]
  APS55_01675 [ALJ31011.1]
GT14
  APS55_03800 [ALJ31404.1]
  APS55_03795 [ALJ31403.1]
GT26
  APS55_01120 [ALJ30922.1]
GT28
  APS55_05510 [ALJ31688.1]
GT51
  APS55_06700 [ALJ31917.1]
  APS55_07035 [ALJ31980.1]
GT119
  APS55_05660 [ALJ32141.1]
  APS55_00035 [ALJ30721.1]
GT125
  APS55_03805 [ALJ31405.1]
CBM50
  APS55_01780 [ALJ31032.1]

This is Apilactobacillus kunkeei MP2.